Nitrogen metabolism in Vanessa tameamea

Class: Energy metabolism. Proteins placed by automatic annotation (unreviewed entries).

Member: glutamate synthase (NADH) (EC 1.4.1.14). Genes: LOC113396355 (A0A8B8HYY2)
  2 L-glutamate + NAD(+) = L-glutamine + 2-oxoglutarate + NADH + H(+) [RHEA:13753]
